Folate transport and metabolism - Zymomonas mobilis subsp. mobilis CP4 = NRRL B-14023
KEGG pathway zmc04981
Organism: Zymomonas mobilis subsp. mobilis CP4 = NRRL B-14023 (Prokaryotes > Bacteria > Alphaproteobacteria > Zymomonas)
Genes are placed on KEGG's reference pathway by orthology. The organism may not use every step.
Class: Organismal Systems > Digestive system

[Genes]
A265_01024: hypothetical protein [K01934; EC 6.3.3.2]
dhfrIII (A265_00934): Dihydrofolate reductase type 3 [K00287; EC 1.5.1.3]
glyA2 (A265_00133): Pyridoxal-phosphate-dependent serine hydroxymethyltransferase 2 [K00600; EC 2.1.2.1]
thyA (A265_01412): Thymidylate synthase [K00560; EC 2.1.1.45]
A265_01421: homocysteine S-methyltransferase [K00548; EC 2.1.1.13]
metH (A265_01422): Methionine synthase [K00548; EC 2.1.1.13]
